MapMan bin: Protein homeostasis > proteolysis > cysteine-type peptidase activities > C13-class asparaginyl endopeptidase (Legumain)
Species: Trifolium pratense
Database: MapMan bin assignment (PLAZA 5.0)
Identifier: 19.4.1.3
Parent bin: Protein homeostasis > proteolysis > cysteine-type peptidase activities

Genes assigned to this bin (7):
- TPR.G20329
- TPR.G16977
- TPR.G1106
- TPR.G1081
- TPR.G25352
- TPR.G37591
- TPR.G7482
